Organism: Calamus simplicifolius
Source: MapMan bin assignment (PLAZA 5.0)

Genes assigned to this bin (2):
- CALSI_Maker00013742
- CALSI_Maker00038069

MapMan bin: Chromatin organisation > nucleosome remodeling > ISWI chromatin remodeling complexes > ISWI-CDM complex > component DDP
Identifier: 12.4.2.2.1
Parent bin: Chromatin organisation > nucleosome remodeling > ISWI chromatin remodeling complexes > ISWI-CDM complex
